Organism: Micromonospora zingiberis. Proteins placed by automatic annotation (unreviewed entries).

Member: phosphate acyltransferase (EC 2.3.1.274). Genes: plsX (E0H26_16060, A0A4R0GGX0)
  a fatty acyl-[ACP] + phosphate = an acyl phosphate + holo-[ACP] [RHEA:42292]
Other members. Genes: pgsA (E0H26_16630, A0A4R0GHN9), E0H26_00675 (A0A4R0GUA2)

Pathway: phospholipid metabolism (lipid metabolism) in Micromonospora zingiberis.
